Organism: Yamadazyma tenuis ATCC 10573. Proteins placed by automatic annotation (unreviewed entries).

Sub-pathway: L-threonine from L-aspartate
Step 2 of 5: aspartate-semialdehyde dehydrogenase (EC 1.2.1.11). Genes: CANTEDRAFT_112316 (G3AWR8)
  L-aspartate 4-semialdehyde + phosphate + NADP(+) = 4-phospho-L-aspartate + NADPH + H(+) [RHEA:24284]
Step 3 of 5: homoserine dehydrogenase (EC 1.1.1.3). Genes: CANTEDRAFT_113448 (G3B2F4)
  L-homoserine + NADP(+) = L-aspartate 4-semialdehyde + NADPH + H(+) [RHEA:15761]
Step 4 of 5: homoserine kinase (EC 2.7.1.39). Genes: CANTEDRAFT_106283 (G3B5R7)
  L-homoserine + ATP = O-phospho-L-homoserine + ADP + H(+) [RHEA:13985]

Not placed at a step:
Other members. Genes: CANTEDRAFT_114716 (G3B684)

Pathway: L-threonine biosynthesis (amino-acid biosynthesis) in Yamadazyma tenuis ATCC 10573.
